Organism: Digitaria exilis
Source: MapMan bin assignment (PLAZA 5.0)

Genes assigned to this bin (2):
- Dexi8A01G0017430
- Dexi8B01G0015630

MapMan bin: Carbohydrate metabolism > oligosaccharide metabolism > stachyose synthase
Identifier: 3.4.3
Parent bin: Carbohydrate metabolism > oligosaccharide metabolism
